Lysine biosynthesis - Luteimonas granuli
KEGG pathway lug00300
Organism: Luteimonas granuli (Prokaryotes > Bacteria > other Gammaproteobacteria > Luteimonas)
Genes are placed on KEGG's reference pathway by orthology. The organism may not use every step.
Only part of this genome's gene assignments is listed here.
Class: Metabolism > Amino acid metabolism

Reactions
  2,3,4,5-Tetrahydrodipicolinate => N-Succinyl-2-L-amino-6-oxoheptanedioate. Succinyl-CoA + 2,3,4,5-Tetrahydrodipicolinate + H2O <=> CoA + N-Succinyl-2-L-amino-6-oxoheptanedioate (R04365, EC 2.3.1.117). Catalysed by 2,3,4,5-tetrahydropyridine-2,6-dicarboxylate N-succinyltransferase: dapD (FPZ22_01570).
  N-Succinyl-2-L-amino-6-oxoheptanedioate <=> N-Succinyl-LL-2,6-diaminoheptanedioate. N-Succinyl-LL-2,6-diaminoheptanedioate + 2-Oxoglutarate <=> N-Succinyl-2-L-amino-6-oxoheptanedioate + L-Glutamate (R04475, EC 2.6.1.17). Catalysed by acetylornithine/N-succinyldiaminopimelate aminotransferase: FPZ22_09275.
  N-Succinyl-LL-2,6-diaminoheptanedioate => LL-2,6-Diaminoheptanedioate. N-Succinyl-LL-2,6-diaminoheptanedioate + H2O <=> Succinate + LL-2,6-Diaminoheptanedioate (R02734, EC 3.5.1.18). Catalysed by succinyl-diaminopimelate desuccinylase: dapE (FPZ22_01560).
  UDP-N-acetylmuramoyl-L-alanyl-gamma-D-glutamyl-meso-2,6-diaminopimelate => UDP-N-acetylmuramoyl-L-alanyl-D-glutamyl-6-carboxy-L-lysyl-D-alanyl-D-alanine. ATP + UDP-N-acetylmuramoyl-L-alanyl-gamma-D-glutamyl-meso-2,6-diaminopimelate + D-Alanyl-D-alanine <=> ADP + Orthophosphate + UDP-N-acetylmuramoyl-L-alanyl-D-glutamyl-6-carboxy-L-lysyl-D-alanyl-D-alanine (R04617, EC 6.3.2.10). Catalysed by UDP-N-acetylmuramoyl-tripeptide--D-alanyl-D-alanine ligase: murF (FPZ22_09785).
